Organism: Syntrophotalea acetylenica. Proteins placed by automatic annotation (unreviewed entries).

Member: UDP-N-acetylglucosamine diphosphorylase (EC 2.7.7.23); glucosamine-1-phosphate N-acetyltransferase (EC 2.3.1.157). Genes: glmU (A7E75_07915, A0A1L3GG56)
  N-acetyl-alpha-D-glucosamine 1-phosphate + UTP + H(+) = UDP-N-acetyl-alpha-D-glucosamine + diphosphate [RHEA:13509]
  alpha-D-glucosamine 1-phosphate + acetyl-CoA = N-acetyl-alpha-D-glucosamine 1-phosphate + CoA + H(+) [RHEA:13725]
Member: UDP-3-O-(3-hydroxymyristoyl)glucosamine N-acyltransferase (EC 2.3.1.191). Genes: lpxD (A7E75_10990, A0A1L3GHQ7)
  a UDP-3-O-[(3R)-3-hydroxyacyl]-alpha-D-glucosamine + a (3R)-hydroxyacyl-[ACP] = a UDP-2-N,3-O-bis[(3R)-3-hydroxyacyl]-alpha-D-glucosamine + holo-[ACP] + H(+) [RHEA:53836]
Member: lipid-A-disaccharide synthase (EC 2.4.1.182). Genes: lpxB (A7E75_11015, A0A1L3GHT5)
  a lipid X + a UDP-2-N,3-O-bis[(3R)-3-hydroxyacyl]-alpha-D-glucosamine = a lipid A disaccharide + UDP + H(+) [RHEA:67828]

Pathway: LPS lipid A biosynthesis (bacterial outer membrane biogenesis) in Syntrophotalea acetylenica.
